Organism: Desulfosarcina alkanivorans. Proteins placed by automatic annotation (unreviewed entries).

Other members. Genes: punA (DSCA_31620, A0A5K7YHU2)

Pathway: purine nucleoside salvage (purine metabolism) in Desulfosarcina alkanivorans.
